Hopanoid biosynthesis in Kitasatospora atroaurantiaca

Class: Secondary metabolite biosynthesis. Proteins placed by automatic annotation (unreviewed entries).

Other members. Genes: FB465_1160 (A0A561EKN8), FB465_6976 (A0A561F1N3)
